Organism: Natrialba swarupiae. Proteins placed by automatic annotation (unreviewed entries).

Sub-pathway: (S)-dihydroorotate from bicarbonate
Step 1 of 3: carbamoyl-phosphate synthase (glutamine-hydrolyzing) (EC 6.3.5.5); glutaminase (EC 3.5.1.2). Genes: carA (FYC77_04450, A0A5D5ANQ9)
  hydrogencarbonate + L-glutamine + 2 ATP + H2O = carbamoyl phosphate + L-glutamate + 2 ADP + phosphate + 2 H(+) [RHEA:18633]
  L-glutamine + H2O = L-glutamate + NH4(+) [RHEA:15889]
Step 1 of 3: carbamoyl-phosphate synthase (glutamine-hydrolyzing) (EC 6.3.5.5); carbamoyl-phosphate synthase (ammonia) (EC 6.3.4.16). Genes: carB (FYC77_13550, A0A5D5APL5)
  hydrogencarbonate + L-glutamine + 2 ATP + H2O = carbamoyl phosphate + L-glutamate + 2 ADP + phosphate + 2 H(+) [RHEA:18633]
  hydrogencarbonate + NH4(+) + 2 ATP = carbamoyl phosphate + 2 ADP + phosphate + 2 H(+) [RHEA:18029]
Step 2 of 3: aspartate carbamoyltransferase (EC 2.1.3.2). Genes: pyrB (FYC77_17950, A0A5D5ANE7)
  carbamoyl phosphate + L-aspartate = N-carbamoyl-L-aspartate + phosphate + H(+) [RHEA:20013]
Step 3 of 3: dihydroorotase (EC 3.5.2.3). Genes: allB (FYC77_07350, A0A5D5ANV7)
  (S)-dihydroorotate + H2O = N-carbamoyl-L-aspartate + H(+) [RHEA:24296]

Sub-pathway: orotate from (S)-dihydroorotate (quinone route)
Step 1 of 1: dihydroorotate dehydrogenase (quinone) (EC 1.3.5.2). Genes: pyrD (FYC77_07410, A0A5D5ALK6), pyrD (FYC77_04890, A0A5D5AQ36)
  (S)-dihydroorotate + a quinone = orotate + a quinol [RHEA:30187]

Sub-pathway: UMP from orotate
Step 1 of 2: orotate phosphoribosyltransferase (EC 2.4.2.10). Genes: pyrE (FYC77_08265, A0A5D5ANJ0)
  orotidine 5'-phosphate + diphosphate = orotate + 5-phospho-alpha-D-ribose 1-diphosphate [RHEA:10380]
Step 2 of 2: orotidine-5'-phosphate decarboxylase (EC 4.1.1.23). Genes: pyrF (FYC77_14005, A0A5D5AQK4)
  orotidine 5'-phosphate + H(+) = UMP + CO2 [RHEA:11596]

Pathway: UMP biosynthesis via de novo pathway (pyrimidine metabolism) in Natrialba swarupiae.
